ptprfb
Organism: Danio rerio

Receptors in cell-cell communication lists:
- lrrc4ba: listed by ConnectomeDB2025; inferred from the human pair; PMID 20139422, 23345436